Organism: Mus musculus (translated from human by orthology)

Regulation collected from pathway and interaction resources:
1. Signalling regulators without a cited paper, each inhibits [this gene product]: Tnf [Wang]
2. Ar (Androgen receptor) regulates transcription of [this gene product] [HTRIdb; PMID 20610535]
3. Dnmt1 (DNA (cytosine-5)-methyltransferase 1) induces transcription of [this gene product] [SIGNOR; PMID 18413740]
4. Dnmt3b (DNA (cytosine-5)-methyltransferase 3B) induces transcription of [this gene product] [SIGNOR; PMID 18413740]
5. Binding partners, no direction known: 4930453N24Rik [HINT, HuRI, IntAct; PMID 33961781, 32296183]; Alg13 [HINT, HuRI; PMID 34133714]; Apobec1 [HPRD, Lit-BM-17; PMID 14559896]; Dcp1a [HINT, IntAct, Lit-BM-17; PMID 26496610, 33961781, 25036637, 24778252]; Dcp1b [HINT, IntAct, Lit-BM-17; PMID 33961781, 25036637, 24778252]; Fth1 [HuRI, IntAct; PMID 32296183]; Glt28d2 [HINT, HuRI; PMID 34133714]; Hspa1a [HINT, HPRD, HuRI, SPIKE; PMID 34133714, 11527400, 11909948, 16713569]; Hspa1b [HINT, HPRD, HuRI, SPIKE; PMID 34133714, 11527400, 11909948, 16713569]; Hspa1l [HuRI, IntAct; PMID 32296183]; Hspa2 [HuRI, IntAct, Lit-BM-17; PMID 25036637, 32296183]; Hspa8 [HINT, HuRI, IntAct; PMID 11909948, 29568061, 32296183]; Madd [Cui2007, Wang]; Ramac [HuRI, IntAct; PMID 32296183]; Ramacl [HuRI, IntAct; PMID 32296183]; Smad3 [Cui2007, Wang]; Smad4 [Cui2007, Wang]; Snrpb [HINT, HuRI; PMID 34133714]; Snrpc [HINT, HuRI; PMID 34133714]; Stambpl1 [Cui2007, Wang]; Stat5a [Cui2007, Wang]; Tbc1d7 [HuRI, IntAct; PMID 27107012, 32296183]

Target: Bag4
Identifier: Q8CI61
Protein name: BAG family molecular chaperone regulator 4